Organism: Oceanobacillus arenosus. Proteins placed by automatic annotation (unreviewed entries).

Sub-pathway: CoA from (R)-pantothenate
Step 1 of 5: pantothenate kinase (EC 2.7.1.33). Genes: coaX (CWR48_20080, A0A3D8PJA7)
  (R)-pantothenate + ATP = (R)-4'-phosphopantothenate + ADP + H(+) [RHEA:16373]
Step 3 of 5: phosphopantothenoylcysteine decarboxylase (EC 4.1.1.36); phosphopantothenate--cysteine ligase (CTP) (EC 6.3.2.5). Genes: coaBC (CWR48_04660, A0A3D8PZP3)
  N-[(R)-4-phosphopantothenoyl]-L-cysteine + H(+) = (R)-4'-phosphopantetheine + CO2 [RHEA:16793]
  (R)-4'-phosphopantothenate + L-cysteine + CTP = N-[(R)-4-phosphopantothenoyl]-L-cysteine + CMP + diphosphate + H(+) [RHEA:19397]
Step 4 of 5: pantetheine-phosphate adenylyltransferase (EC 2.7.7.3). Genes: coaD (CWR48_12845, A0A3D8PT39)
  (R)-4'-phosphopantetheine + ATP + H(+) = 3'-dephospho-CoA + diphosphate [RHEA:19801]
Step 5 of 5: dephospho-CoA kinase (EC 2.7.1.24). Genes: coaE (CWR48_16845, A0A3D8PJT0)
  3'-dephospho-CoA + ATP = ADP + CoA + H(+) [RHEA:18245]

Pathway: coenzyme A biosynthesis (cofactor biosynthesis) in Oceanobacillus arenosus.
